Tyrosine, Tryptophan, and Phenylalanine Metabolism in Cellulophaga baltica 18
Subsystem of EMBL GEMs Cellulophaga baltica 18, a genome-scale metabolic model of Cellulophaga baltica 18. It holds 20 reactions and 19 genes.
The model file names no subsystems; reactions are grouped by the subsystem or pathway that their identifiers have in BiGG, VMH, KEGG or MetaCyc, so a group may be only a fragment of its pathway.

1. 3-deoxy-D-arabino-heptulosonate 7-phosphate synthetase, EC 2.5.1.54
   D-Erythrose 4-phosphate + H2O + Phosphoenolpyruvate → 2-Dehydro-3-deoxy-D-arabino-heptonate 7-phosphate + Phosphate  (cytosol)
   Genes: M666_RS08255

2. 3-dehydroquinate synthase, EC 4.2.3.4
   2-Dehydro-3-deoxy-D-arabino-heptonate 7-phosphate → 3-Dehydroquinate + Phosphate  (cytosol)
   Genes: aroB

3. 3-dehydroquinate dehydratase, irreversible, EC 4.2.1.10
   3-Dehydroquinate → 3-Dehydroshikimate + H2O  (cytosol)
   Genes: aroQ

4. Shikimate dehydrogenase, EC 1.1.1.282
   3-Dehydroshikimate + H+ + Nicotinamide adenine dinucleotide phosphate - reduced ⇌ Nicotinamide adenine dinucleotide phosphate + Shikimate  (cytosol)
   Genes: M666_RS10870

5. Shikimate kinase, EC 2.7.1.71
   ATP + Shikimate → ADP + H+ + Shikimate 5-phosphate  (cytosol)
   Genes: M666_RS09995

6. 3-phosphoshikimate 1-carboxyvinyltransferase, EC 2.5.1.19
   Phosphoenolpyruvate + Shikimate 5-phosphate ⇌ 5-O-(1-Carboxyvinyl)-3-phosphoshikimate + Phosphate  (cytosol)
   Genes: M666_RS08280

7. Chorismate synthase, EC 4.2.3.5
   5-O-(1-Carboxyvinyl)-3-phosphoshikimate → Chorismate + Phosphate  (cytosol)
   Genes: aroC

8. Anthranilate synthase, EC 4.1.3.27
   Chorismate + L-Glutamine → Anthranilate + L-Glutamate + H+ + Pyruvate  (cytosol)
   Genes: trpD or M666_RS09090 or (M666_RS09090 and M666_RS09085)

9. Anthranilate phosphoribosyltransferase, EC 2.4.2.18
   Anthranilate + 5-Phospho-alpha-D-ribose 1-diphosphate → Diphosphate + N-(5-Phospho-D-ribosyl)anthranilate  (cytosol)
   Genes: trpD or M666_RS09090

10. Phosphoribosylanthranilate isomerase (irreversible), EC 5.3.1.24
   N-(5-Phospho-D-ribosyl)anthranilate → 1-(2-Carboxyphenylamino)-1-deoxy-D-ribulose 5-phosphate  (cytosol)
   Genes: M666_RS09070

11. Indole-3-glycerol-phosphate synthase, EC 4.1.1.48
   1-(2-Carboxyphenylamino)-1-deoxy-D-ribulose 5-phosphate + H+ → C'-(3-Indolyl)-glycerol 3-phosphate + CO2 + H2O  (cytosol)
   Genes: trpC or M666_RS09070

12. Tryptophan synthase (indoleglycerol phosphate), EC 4.2.1.20
   C'-(3-Indolyl)-glycerol 3-phosphate + L-Serine → Glyceraldehyde 3-phosphate + H2O + L-Tryptophan  (cytosol)
   Genes: trpA or (trpB and trpA)

13. Tryptophan synthase (indoleglycerol phosphate), EC 4.2.1.20
   C'-(3-Indolyl)-glycerol 3-phosphate → Glyceraldehyde 3-phosphate + Indole  (cytosol)
   Genes: trpA

14. Tryptophan synthase (indole), EC 4.2.1.20
   Indole + L-Serine → H2O + L-Tryptophan  (cytosol)
   Genes: trpB

15. Phenylalanine transaminase, EC 2.6.1.9
   2-Oxoglutarate + L-Phenylalanine ⇌ L-Glutamate + Phenylpyruvate  (cytosol)
   Genes: M666_RS08600 or M666_RS08245 or M666_RS07095

16. Tyrosine transaminase, EC 2.6.1.1, 2.6.1.5, 2.6.1.57
   2-Oxoglutarate + L-Tyrosine ⇌ 3-(4-Hydroxyphenyl)pyruvate + L-Glutamate  (cytosol)
   Genes: M666_RS08600 or M666_RS08245 or M666_RS07095

17. Indolepyruvate ferredoxin oxidoreductase (phenylpyvurate)
   Coenzyme A + Phenylpyruvate + Ferredoxin (oxidized form 4:2) ⇌ CO2 + H+ + Phenylacetyl-CoA + Ferredoxin (reduced form 4:2)  (cytosol)

18. Chorismate mutase, EC 5.4.99.5
   Chorismate → Prephenate  (cytosol)
   Genes: M666_RS08255 or M666_RS08240

19. Prephenate dehydrogenase, EC 1.3.1.12
   Nicotinamide adenine dinucleotide + Prephenate → 3-(4-Hydroxyphenyl)pyruvate + CO2 + Nicotinamide adenine dinucleotide - reduced  (cytosol)
   Genes: M666_RS08250

20. Prephenate dehydratase, EC 4.2.1.91
   H+ + Prephenate → CO2 + H2O + Phenylpyruvate  (cytosol)
   Genes: M666_RS08240

Genes: trpD, M666_RS09090, M666_RS09085, M666_RS08255, M666_RS08240, aroC, aroB, aroQ, trpC, M666_RS09070, M666_RS08600, M666_RS08245, M666_RS07095, M666_RS08250, M666_RS08280, M666_RS10870, M666_RS09995, trpA, trpB